MapMan bin: Protein modification > phosphorylation > protein serine/threonine phosphatase superfamily > PPP Fe-Zn-dependent phosphatase families > PP1-class phosphatase
Species: Coffea canephora
Database: MapMan bin assignment (PLAZA 5.0)
Identifier: 18.4.25.1.1
Parent bin: Protein modification > phosphorylation > protein serine/threonine phosphatase superfamily > PPP Fe-Zn-dependent phosphatase families

Genes assigned to this bin (5):
- Cc01_g13460
- Cc02_g07280
- Cc02_g08990
- Cc02_g34320
- Cc03_g05440
